Sphingolipid metabolism in Bathycoccus prasinos

Class: Lipid metabolism. Proteins placed by automatic annotation (unreviewed entries).

Member: serine C-palmitoyltransferase (EC 2.3.1.50). Genes: Bathy01g02760 (K8E993)
  L-serine + hexadecanoyl-CoA + H(+) = 3-oxosphinganine + CO2 + CoA [RHEA:14761]
Other members. Genes: KAPA-synthase (Bathy11g00060, K8EKY8), Bathy13g02500 (K8ELQ6)
